One subsystem of EMBL GEMs Spiroplasma syrphidicola EA 1, a genome-scale metabolic model of Spiroplasma syrphidicola EA 1: 11 reactions and 4 genes.
The model file names no subsystems; reactions are grouped by the subsystem or pathway that their identifiers have in BiGG, VMH, KEGG or MetaCyc, so a group may be only a fragment of its pathway.

- Calcium [cytosol] + Sodium [periplasm] <-> Sodium [cytosol] + Calcium [periplasm]. Calcium / sodium antiporter (1:1), encoded by WP_016341074.1.
- ATP [cytosol] + H2O [cytosol] + Fe-enterobactin [periplasm] -> ADP [cytosol] + Fe-enterobactin [cytosol] + H+ [cytosol] + Phosphate [cytosol]. Fe-enterobactin transport via ABC system (periplasm) (EC 3.6.3.34), no gene assigned.
- FADH2 + 2 Fe-enterobactin -> 2 Enterochelin + FAD + 2 Fe2+ + 2 H+ in the cytosol. Fe-enterobactin reduction (Fe(III)-unloading), no gene assigned.
- Enterochelin + UDPglucose -> H+ + UDP + Enterobactin monoglycosylated in the cytosol. Glycosyl transferase, no gene assigned.
- UDPglucose + Enterobactin monoglycosylated -> H+ + UDP + Salmochelin-S4 in the cytosol. Glycosyl transferase, no gene assigned.
- ATP [cytosol] + H2O [cytosol] + Magnesium [periplasm] -> ADP [cytosol] + H+ [cytosol] + Magnesium [cytosol] + Phosphate [cytosol]. Magnesium (Mg+2) ABC transporter (ubtake, periplasm) (EC 3.6.3.2), encoded by WP_016341003.1 or WP_016341218.1 or WP_051090651.1.
- 2 Sodium [cytosol] + 3 H+ [periplasm] -> 3 H+ [cytosol] + 2 Sodium [periplasm]. Sodium proton antiporter (H:NA is 1.5) (periplasm), no gene assigned.
- Ammonium [periplasm] <-> Ammonium [cytosol]. Ammonia reversible transport (periplasm), spontaneous (no gene).
- H+ [periplasm] + Salmochelin-S4 [periplasm] -> H+ [cytosol] + Salmochelin-S4 [extracellular space]. Salmochelin S4 transport secretion periplasm, no gene assigned.
- ATP [cytosol] + H2O [cytosol] + Nickel [cytosol] -> ADP [cytosol] + H+ [cytosol] + Phosphate [cytosol] + Nickel [periplasm]. Nickle (Ni+2) ABC transporter (periplasm) (EC 3.6.3.24), no gene assigned.
- ATP [cytosol] + H2O [cytosol] + Nickel [periplasm] -> ADP [cytosol] + H+ [cytosol] + Nickel [cytosol] + Phosphate [cytosol]. Nickel transport via ABC system (uptake, periplasm) (EC 3.6.3.24), encoded by WP_016341003.1 or WP_051090651.1.

Subsystem: Inorganic Ion Transport and Metabolism